A KEGG organism pathway
Organism: Catalinimonas niigatensis (Prokaryotes > Bacteria > Bacteroidota > Catalinimonas)
Derived from the reference map by orthology, which does not show that the pathway is active here.
Only part of this genome's gene assignments is listed here.

Reaction sequence 1 (genes listed for only part of it)
(1) Ammonia => L-Glutamine. ATP + L-Glutamate + Ammonia <=> ADP + Orthophosphate + L-Glutamine (R00253, EC 6.3.1.2). Catalysed by glutamine synthetase: PZB72_16070.
(2) L-Glutamine => Carbamoyl phosphate. 2 ATP + L-Glutamine + HCO3- + H2O <=> 2 ADP + Orthophosphate + L-Glutamate + Carbamoyl phosphate (R00575, EC 6.3.5.5). Catalysed by carbamoyl-phosphate synthase large subunit: carB (PZB72_16490); carbamoyl-phosphate synthase small subunit: carA (PZB72_08840).
(3) Carbamoyl phosphate => L-Citrulline. Reaction R01398.
(4) L-Citrulline => N-(L-Arginino)succinate. Reaction R01954.
(5) N-(L-Arginino)succinate => L-Arginine. N-(L-Arginino)succinate <=> Fumarate + L-Arginine (R01086, EC 4.3.2.1). Catalysed by argininosuccinate lyase: argH (PZB72_02430).
(6) L-Arginine => CO2 + Ammonia. Reaction R13308.

Further reactions
N-Acetyl-L-glutamate => N-Acetyl-L-glutamate 5-phosphate. ATP + N-Acetyl-L-glutamate <=> ADP + N-Acetyl-L-glutamate 5-phosphate (R02649, EC 2.7.2.8). Catalysed by acetylglutamate kinase: argB (PZB72_02440).
N-Acetyl-L-glutamate 5-phosphate => N-Acetyl-L-glutamate 5-semialdehyde. N-Acetyl-L-glutamate 5-semialdehyde + Orthophosphate + NADP+ <=> N-Acetyl-L-glutamate 5-phosphate + NADPH + H+ (R03443, EC 1.2.1.38). Catalysed by N-acetyl-gamma-glutamyl-phosphate reductase: argC (PZB72_08420), argC (PZB72_28130).
L-Arginine <=> L-Citrulline. L-Arginine + H2O <=> L-Citrulline + Ammonia (R00552, EC 3.5.3.6). Catalysed by arginine deiminase: PZB72_11285.
L-Glutamine => Ammonia. L-Glutamine + H2O <=> L-Glutamate + Ammonia (R00256, EC 3.5.1.2, 6.3.5.5). Catalysed by carbamoyl-phosphate synthase large subunit: carB; carbamoyl-phosphate synthase small subunit: carA; phosphoribosylformylglycinamidine synthase subunit PurQ / glutaminase: purQ (PZB72_02375).
2-Oxoglutarate => L-Glutamate. L-Aspartate + 2-Oxoglutarate <=> Oxaloacetate + L-Glutamate (R00355, EC 2.6.1.1). Catalysed by aspartate aminotransferase: PZB72_14865.

This pathway is Arginine biosynthesis - Catalinimonas niigatensis.
KEGG pathway cnq00220
Class: Metabolism > Amino acid metabolism

Modules complete in this genome
Ornithine biosynthesis, glutamate => ornithine (M00028)
